Organism: Sedimenticola thiotaurini. Proteins placed by automatic annotation (unreviewed entries).

Sub-pathway: 5-aminolevulinate from L-glutamyl-tRNA(Glu)
Step 1 of 2: glutamyl-tRNA reductase (EC 1.2.1.70). Genes: hemA (AAY24_14360, A0A0F7K2B7)
  (S)-4-amino-5-oxopentanoate + tRNA(Glu) + NADP(+) = L-glutamyl-tRNA(Glu) + NADPH + H(+) [RHEA:12344]
Step 2 of 2: glutamate-1-semialdehyde 2,1-aminomutase (EC 5.4.3.8). Genes: hemL (AAY24_11195, A0A0F7K1I8)
  (S)-4-amino-5-oxopentanoate = 5-aminolevulinate [RHEA:14265]

Sub-pathway: coproporphyrinogen-III from 5-aminolevulinate
Step 1 of 4: porphobilinogen synthase (EC 4.2.1.24). Genes: AAY24_12555 (A0A0F7K274)
  2 5-aminolevulinate = porphobilinogen + 2 H2O + H(+) [RHEA:24064]
Step 2 of 4: hydroxymethylbilane synthase (EC 2.5.1.61). Genes: hemC (AAY24_12630, A0A0F7JZ87)
  4 porphobilinogen + H2O = hydroxymethylbilane + 4 NH4(+) [RHEA:13185]
Step 3 of 4: uroporphyrinogen-III synthase (EC 4.2.1.75). Genes: AAY24_12625 (A0A0F7JWZ3)
  hydroxymethylbilane = uroporphyrinogen III + H2O [RHEA:18965]
Step 4 of 4: uroporphyrinogen decarboxylase (EC 4.1.1.37). Genes: hemE (AAY24_13405, A0A0F7JXJ2)
  uroporphyrinogen III + 4 H(+) = coproporphyrinogen III + 4 CO2 [RHEA:19865]

Sub-pathway: protoporphyrinogen-IX from coproporphyrinogen-III (AdoMet route)
Step 1 of 1: coproporphyrinogen dehydrogenase (EC 1.3.98.3). Genes: AAY24_07600 (A0A0F7K008)
  coproporphyrinogen III + 2 S-adenosyl-L-methionine = protoporphyrinogen IX + 2 5'-deoxyadenosine + 2 L-methionine + 2 CO2 [RHEA:15425]

Sub-pathway: protoporphyrinogen-IX from coproporphyrinogen-III (O2 route)
Step 1 of 1: coproporphyrinogen oxidase (EC 1.3.3.3). Genes: hemF (AAY24_06870, A0A0F7JZ15)
  coproporphyrinogen III + O2 + 2 H(+) = protoporphyrinogen IX + 2 CO2 + 2 H2O [RHEA:18257]

Sub-pathway: protoporphyrin-IX from protoporphyrinogen-IX
Step 1 of 1. Genes: AAY24_11170 (A0A0F7K0X9)
  protoporphyrinogen IX + 3 A = protoporphyrin IX + 3 AH2 [RHEA:62000]

Pathway: protoporphyrin-IX biosynthesis (porphyrin-containing compound metabolism) in Sedimenticola thiotaurini.
